Glycolate biosynthesis in Giesbergeria anulus

Class: Organic acid metabolism. Proteins placed by automatic annotation (unreviewed entries).

Sub-pathway: glycolate from 2-phosphoglycolate
Step 1 of 1: phosphoglycolate phosphatase (EC 3.1.3.18). Genes: SAMN02982919_01768 (A0A1H9LHP9)
  2-phosphoglycolate + H2O = glycolate + phosphate [RHEA:14369]
